Pathway: Terpenoid backbone biosynthesis - Euhalothece natronophila
KEGG pathway enn00900
Organism: Euhalothece natronophila (Prokaryotes > Bacteria > Cyanobacteriota > Euhalothece)
Projected from a reference pathway through KEGG orthologs, so not all of it need apply to this organism.
Only part of this genome's gene assignments is listed here.
Class: Metabolism > Metabolism of terpenoids and polyketides

## C5 isoprenoid biosynthesis, non-mevalonate pathway (module M00096, partly present)
1) D-Glyceraldehyde 3-phosphate + Pyruvate <=> 1-Deoxy-D-xylulose 5-phosphate. Pyruvate + D-Glyceraldehyde 3-phosphate <=> 1-Deoxy-D-xylulose 5-phosphate + CO2 (R05636, EC 2.2.1.7). Catalysed by 1-deoxy-D-xylulose-5-phosphate synthase: FRE64_12435.
2) 1-Deoxy-D-xylulose 5-phosphate => 2-C-Methyl-D-erythritol 4-phosphate. 2-C-Methyl-D-erythritol 4-phosphate + NADP+ <=> 1-Deoxy-D-xylulose 5-phosphate + NADPH + H+ (R05688, EC 1.1.1.267). Catalysed by 1-deoxy-D-xylulose-5-phosphate reductoisomerase: FRE64_09715.
3) 2-C-Methyl-D-erythritol 4-phosphate => 4-(Cytidine 5'-diphospho)-2-C-methyl-D-erythritol. 2-C-Methyl-D-erythritol 4-phosphate + CTP <=> 4-(Cytidine 5'-diphospho)-2-C-methyl-D-erythritol + Diphosphate (R05633, EC 2.7.7.60). Catalysed by 2-C-methyl-D-erythritol 4-phosphate cytidylyltransferase: FRE64_13500.
4) 4-(Cytidine 5'-diphospho)-2-C-methyl-D-erythritol => 2-Phospho-4-(cytidine 5'-diphospho)-2-C-methyl-D-erythritol. 4-(Cytidine 5'-diphospho)-2-C-methyl-D-erythritol + ATP <=> 2-Phospho-4-(cytidine 5'-diphospho)-2-C-methyl-D-erythritol + ADP (R05634, EC 2.7.1.148). Catalysed by 4-diphosphocytidyl-2-C-methyl-D-erythritol kinase: FRE64_00770.
5) 2-Phospho-4-(cytidine 5'-diphospho)-2-C-methyl-D-erythritol => 2-C-Methyl-D-erythritol 2,4-cyclodiphosphate. 2-Phospho-4-(cytidine 5'-diphospho)-2-C-methyl-D-erythritol <=> 2-C-Methyl-D-erythritol 2,4-cyclodiphosphate + CMP (R05637, EC 4.6.1.12). Catalysed by 2-C-methyl-D-erythritol 2,4-cyclodiphosphate synthase: FRE64_00825.
6) 2-C-Methyl-D-erythritol 2,4-cyclodiphosphate => 1-Hydroxy-2-methyl-2-butenyl 4-diphosphate. 2-C-Methyl-D-erythritol 2,4-cyclodiphosphate + 2 Reduced ferredoxin <=> 1-Hydroxy-2-methyl-2-butenyl 4-diphosphate + H2O + 2 Oxidized ferredoxin (R08689, EC 1.17.7.1). Catalysed by (E)-4-hydroxy-3-methylbut-2-enyl-diphosphate synthase: ispG (FRE64_15455). Alternatively: 1-Hydroxy-2-methyl-2-butenyl 4-diphosphate + H2O + Oxidized flavodoxin <=> 2-C-Methyl-D-erythritol 2,4-cyclodiphosphate + Reduced flavodoxin (R10859, EC 1.17.7.3). Catalysed by (E)-4-hydroxy-3-methylbut-2-enyl-diphosphate synthase: ispG.
7) 1-Hydroxy-2-methyl-2-butenyl 4-diphosphate => Isopentenyl diphosphate. 1-Hydroxy-2-methyl-2-butenyl 4-diphosphate + 2 Reduced ferredoxin + 2 H+ <=> Isopentenyl diphosphate + 2 Oxidized ferredoxin + H2O (R05884, EC 1.17.7.4). Catalysed by 4-hydroxy-3-methylbut-2-en-1-yl diphosphate reductase: FRE64_01375.
8) Isopentenyl diphosphate <=> Dimethylallyl diphosphate. Reaction R01123.

## C10-C20 isoprenoid biosynthesis, bacteria (module M00364, partly present)
1) Dimethylallyl diphosphate + Isopentenyl diphosphate => Geranyl diphosphate. Dimethylallyl diphosphate + Isopentenyl diphosphate <=> Diphosphate + Geranyl diphosphate (R01658, EC 2.5.1.1). Catalysed by geranylgeranyl diphosphate synthase, type II: FRE64_08740.
2) Geranyl diphosphate + Isopentenyl diphosphate => trans,trans-Farnesyl diphosphate. Geranyl diphosphate + Isopentenyl diphosphate <=> Diphosphate + trans,trans-Farnesyl diphosphate (R02003, EC 2.5.1.10). Catalysed by geranylgeranyl diphosphate synthase, type II: FRE64_08740.
3) trans,trans-Farnesyl diphosphate + Isopentenyl diphosphate => Geranylgeranyl diphosphate. trans,trans-Farnesyl diphosphate + Isopentenyl diphosphate <=> Diphosphate + Geranylgeranyl diphosphate (R02061, EC 2.5.1.29). Catalysed by geranylgeranyl diphosphate synthase, type II: FRE64_08740.

## Further reactions
  trans-Anhydromevalonate 5-phosphate => Isopentenyl phosphate. trans-Anhydromevalonate 5-phosphate <=> Isopentenyl phosphate + CO2 (R12895, EC 4.1.1.126). Catalysed by flavin prenyltransferase: FRE64_12345.
  1-Hydroxy-2-methyl-2-butenyl 4-diphosphate => Dimethylallyl diphosphate. Dimethylallyl diphosphate + 2 Oxidized ferredoxin + H2O <=> 1-Hydroxy-2-methyl-2-butenyl 4-diphosphate + 2 Reduced ferredoxin + 2 H+ (R08210, EC 1.17.7.4). Catalysed by 4-hydroxy-3-methylbut-2-en-1-yl diphosphate reductase: FRE64_01375.
  Geranyl diphosphate => all-trans-Nonaprenyl diphosphate. Geranyl diphosphate + 7 Isopentenyl diphosphate <=> all-trans-Nonaprenyl diphosphate + 7 Diphosphate (R09250, EC 2.5.1.84). Catalysed by all-trans-nonaprenyl-diphosphate synthase: sds (FRE64_00290).
  trans,trans-Farnesyl diphosphate => di-trans,poly-cis-Undecaprenyl diphosphate. trans,trans-Farnesyl diphosphate + 8 Isopentenyl diphosphate <=> di-trans,poly-cis-Undecaprenyl diphosphate + 8 Diphosphate (R06447, EC 2.5.1.31). Catalysed by undecaprenyl diphosphate synthase: FRE64_04035.
  Geranylgeranyl diphosphate => Phytyl diphosphate. Geranylgeranyl diphosphate + 3 H+ + 3 NADPH <=> Phytyl diphosphate + 3 NADP+ (R02063, EC 1.3.1.83). Catalysed by geranylgeranyl diphosphate/geranylgeranyl-bacteriochlorophyllide a reductase: chlP (FRE64_09415).
  Geranylgeranyl diphosphate => all-trans-Nonaprenyl diphosphate. Geranylgeranyl diphosphate + 5 Isopentenyl diphosphate <=> all-trans-Nonaprenyl diphosphate + 5 Diphosphate (R09251, EC 2.5.1.85). Catalysed by all-trans-nonaprenyl-diphosphate synthase: sds.
